Urea degradation in Actinocrispum wychmicini

Class: Nitrogen metabolism. Proteins placed by automatic annotation (unreviewed entries).

Sub-pathway: CO(2) and NH(3) from urea (urease route)
Step 1 of 1: urease (EC 3.5.1.5). Genes: ureA (EV192_105242, A0A4R2JHI9), ureB (EV192_105243, A0A4R2JM71), ureC (EV192_105244, A0A4R2JNC3)
  urea + 2 H2O + H(+) = hydrogencarbonate + 2 NH4(+) [RHEA:20557]
